L-proline degradation into L-glutamate in Acidovorax carolinensis

Class: Amino-acid degradation. Proteins placed by automatic annotation (unreviewed entries).

Sub-pathway: L-glutamate from L-proline
Step 2 of 2: L-glutamate gamma-semialdehyde dehydrogenase (EC 1.2.1.88); proline dehydrogenase (EC 1.5.5.2). Genes: putA (CBP34_11040, A0A240U3W3), putA (CBP36_11135, A0A240UE72)
  L-glutamate 5-semialdehyde + NAD(+) + H2O = L-glutamate + NADH + 2 H(+) [RHEA:30235]
  L-proline + a quinone = (S)-1-pyrroline-5-carboxylate + a quinol + H(+) [RHEA:23784]
